# DNA replication - Mycobacterium leprae TN
KEGG pathway mle03030
Organism: Mycobacterium leprae TN (Prokaryotes > Bacteria > Actinomycetota > Mycobacterium)
Genes are placed on KEGG's reference pathway by orthology. The organism may not use every step.
Only part of this genome's gene assignments is listed here.
Class: Genetic Information Processing > Replication and repair

A complex network of interacting proteins and enzymes is required for DNA replication. Generally, DNA replication follows a multistep enzymatic pathway. At the DNA replication fork, a DNA helicase (DnaB or MCM complex) precedes the DNA synthetic machinery and unwinds the duplex parental DNA in cooperation with the SSB or RPA. On the leading strand, replication occurs continuously in a 5 to 3 direction, whereas on the lagging strand, DNA replication occurs discontinuously by synthesis and joining of short Okazaki fragments. In prokaryotes, the leading strand replication apparatus consists of a DNA polymerase (pol III core), a sliding clamp (beta), and a clamp loader (gamma delta complex). The DNA primase (DnaG) is needed to form RNA primers. Normally, during replication of the lagging-strand DNA template, an RNA primer is removed either by an RNase H or by the 5 to 3 exonuclease activity of DNA pol I, and the DNA ligase joins the Okazaki fragments. In eukaryotes, three DNA polymerases (alpha, delta, and epsilon) have been identified. DNA primase forms a permanent complex with DNA polymerase alpha. PCNA and RFC function as a clamp and a clamp loader. FEN 1 and RNase H1 remove the RNA from the Okazaki fragments and DNA ligase I joins the DNA.

## Genes
ligA (ML1705): DNA ligase [K01972; EC 6.5.1.2]
dnaB (ML2680): replicative DNA helicase [K02314; EC 5.6.2.3]
dnaG (ML0833): DNA primase [K02316; EC 2.7.7.101]
polA (ML1381): DNA polymerase I [K02335; EC 2.7.7.7]
dnaE (ML1207): DNA polymerase III, [alpha] subunit [K02337; EC 2.7.7.7]
dnaN (ML0002): putative DNA polymerase III, [beta] subunit [K02338; EC 2.7.7.7]
ML0603: putative lipoprotein [K02340; EC 2.7.7.7]
ML0202: conserved hypothetical protein [K02341; EC 2.7.7.7]
dnaZX (ML2335): DNA polymerase III, subunit [gamma/tau] [K02343; EC 2.7.7.7]
ssb (ML2684): single strand binding protein [K03111]
rnhB (ML1611): ribonuclease HII [K03470; EC 3.1.26.4]
ML1637: conserved hypothetical protein [K22316; EC 3.1.26.4, 3.1.3.73]
